Vitamin B6 metabolism in Clostridium ljungdahlii (strain ATCC 55383 / DSM 13528 / PETC)
Subsystem of Path2Models BMID000000141971, a genome-scale metabolic model of Clostridium ljungdahlii (strain ATCC 55383 / DSM 13528 / PETC). It holds 13 reactions and 10 genes.
The model assigns no subsystems; reactions are grouped by the KEGG pathway of their KEGG reaction, so a group may be only a fragment of its pathway. Arrows are two-way because the pipeline did not curate directions.

1. Pyridoxine 5-phosphate:oxygen oxidoreductase (MNXR4138_i), EC 1.4.3.5
   dioxygen + pyridoxine 5'-phosphate(2-) ⇌ pyridoxal 5'-phosphate + hydrogen peroxide  (intracellular)
   KEGG R00278

2. Pyridoxal 5-phosphate synthase (MNXR60414_i), EC 4.3.3.6
   H(+) + pyridoxal 5'-phosphate + 3 H2O + L-glutamate + phosphate ⇌ D-ribulose 5-phosphate(2-) + L-glutamine zwitterion + D-glyceraldehyde 3-phosphate  (intracellular)
   Genes: CLJU_c39590 or CLJU_c39580
   KEGG R07456

3. ATP:pyridoxal 5'-phosphotransferase (MNXR4538_i), EC 2.7.1.35
   H(+) + pyridoxal 5'-phosphate + ADP ⇌ ATP + pyridoxal  (intracellular)
   KEGG R00174

4. Pyridoxamine-5'-phosphate:oxygen oxidoreductase (deaminating) (MNXR4532_i), EC 1.4.3.5
   H2O + pyridoxamine 5'-phosphate(1-) + dioxygen ⇌ NH4(+) + pyridoxal 5'-phosphate + hydrogen peroxide  (intracellular)
   Genes: MetaCyc_GHMO_3710_MONOMER
   KEGG R00277

5. ATP:pyridoxal 5'-phosphotransferase (MNXR4534_i), EC 2.7.1.35
   H(+) + pyridoxamine 5'-phosphate(1-) + ADP ⇌ ATP + pyridoxaminium(1+)  (intracellular)
   KEGG R02493

6. ATP:pyridoxine 5'-phosphotransferase (MNXR4539_i), EC 2.7.1.-, 2.7.1.35
   H(+) + pyridoxine 5'-phosphate(2-) + ADP ⇌ ATP + pyridoxine  (intracellular)
   KEGG R01909

7. R07406 (MNXR60406_i), EC 1.1.1.262
   2 H(+) + (2S)-2-amino-3-oxo-4-(phosphonatooxy)butanoate ⇌ 3-ammonio-2-oxopropyl phosphate(1-) + CO(2)  (intracellular)
   KEGG R07406

8. pyridoxine 5'-phosphate synthase (MNXR8716_i), EC 2.6.99.2
   H(+) + 2 H2O + pyridoxine 5'-phosphate(2-) + phosphate ⇌ 3-ammonio-2-oxopropyl phosphate(1-) + 1-deoxy-D-xylulose 5-phosphate(2-)  (intracellular)
   KEGG R05838

9. O-Phospho-4-hydroxy-L-threonine phospho-lyase (adding water) (MNXR239_i), EC 4.2.3.1
   H2O + 4-(phosphonooxy)-L-threonine ⇌ 4-hydroxy-L-threonine + phosphate  (intracellular)
   Genes: CLJU_c33180 or CLJU_c40360
   KEGG R05086

10. NAD-dependent threonine 4-phosphate dehydrogenase (MNXR56517_i), EC 1.1.1.262
   2 H(+) + NADH(2-) + (2S)-2-amino-3-oxo-4-(phosphonatooxy)butanoate ⇌ 4-(phosphonooxy)-L-threonine + NAD(+)  (intracellular)
   Genes: CLJU_c03850 or CLJU_c38400 or MetaCyc_GHMO_385_MONOMER
   KEGG R05681

11. 4-phospho-D-erythronate:NAD+ 2-oxidoreductase (MNXR4160_i), EC 1.1.1.290
   H(+) + NADH(2-) + (R)-3-hydroxy-2-oxo-4-(phosphonatoooxy)butanoate ⇌ 4-O-phosphonato-D-erythronate(3-) + NAD(+)  (intracellular)
   Genes: MetaCyc_GHMO_386_MONOMER
   KEGG R04210

12. D-erythrose 4-phosphate:NAD+ oxidoreductase (MNXR1822_i), EC 1.2.1.72
   H2O + D-erythrose 4-phosphate(2-) + NAD(+) ⇌ 2 H(+) + NADH(2-) + 4-O-phosphonato-D-erythronate(3-)  (intracellular)
   Genes: MetaCyc_GHMO_1340_MONOMER
   KEGG R01825

13. O-Phospho-4-hydroxy-L-threonine:2-oxoglutarate aminotransferase (MNXR32039_i), EC 2.6.1.52
   2-oxoglutarate + 4-(phosphonooxy)-L-threonine ⇌ (R)-3-hydroxy-2-oxo-4-(phosphonatoooxy)butanoate + L-glutamate  (intracellular)
   KEGG R05085